Molybdopterin biosynthesis in Kribbella kalugense

Class: Cofactor biosynthesis. Proteins placed by automatic annotation (unreviewed entries).

Member: molybdopterin molybdotransferase (EC 2.10.1.1). Genes: EV650_7264 (A0A4R7ZHC4), EV650_5501 (A0A4R7ZM39)
  adenylyl-molybdopterin + molybdate = Mo-molybdopterin + AMP + H(+) [RHEA:35047]
Member: GTP 3',8-cyclase (EC 4.1.99.22). Genes: moaA (EV650_1743, A0A4R7ZXK4)
  GTP + AH2 + S-adenosyl-L-methionine = (8S)-3',8-cyclo-7,8-dihydroguanosine 5'-triphosphate + 5'-deoxyadenosine + L-methionine + A + H(+) [RHEA:49576]
Member: cyclic pyranopterin monophosphate synthase (EC 4.6.1.17). Genes: moaC (EV650_7263, A0A4R7ZKV2)
  (8S)-3',8-cyclo-7,8-dihydroguanosine 5'-triphosphate = cyclic pyranopterin phosphate + diphosphate [RHEA:49580]
Other members. Genes: EV650_7262 (A0A4R7ZDY9)
